A KEGG organism pathway
Organism: Micromonospora sagamiensis (Prokaryotes > Bacteria > Actinomycetota > Micromonospora)
Projected from a reference pathway through KEGG orthologs, so not all of it need apply to this organism.

Reaction sequence 1
Step 1: GTP => 2,5-Diamino-6-(5-phospho-D-ribosylamino)pyrimidin-4(3H)-one. GTP + 4 H2O <=> Formate + 2,5-Diamino-6-(5-phospho-D-ribosylamino)pyrimidin-4(3H)-one + 2 Orthophosphate (R00425, EC 3.5.4.25). Catalysed by 3,4-dihydroxy 2-butanone 4-phosphate synthase / GTP cyclohydrolase II: ribA (GCM10017556_47110).
Step 2: 2,5-Diamino-6-(5-phospho-D-ribosylamino)pyrimidin-4(3H)-one => 5-Amino-6-(5'-phosphoribosylamino)uracil. 2,5-Diamino-6-(5-phospho-D-ribosylamino)pyrimidin-4(3H)-one + H2O <=> 5-Amino-6-(5'-phosphoribosylamino)uracil + Ammonia (R03459, EC 3.5.4.26). Catalysed by diaminohydroxyphosphoribosylaminopyrimidine deaminase / 5-amino-6-(5-phosphoribosylamino)uracil reductase: GCM10017556_47080.
Step 3: 5-Amino-6-(5'-phosphoribosylamino)uracil => 5-Amino-6-(5'-phospho-D-ribitylamino)uracil. 5-Amino-6-(5'-phospho-D-ribitylamino)uracil + NADP+ <=> 5-Amino-6-(5'-phosphoribosylamino)uracil + NADPH + H+ (R03458, EC 1.1.1.193). Catalysed by diaminohydroxyphosphoribosylaminopyrimidine deaminase / 5-amino-6-(5-phosphoribosylamino)uracil reductase: GCM10017556_47080.
Step 4: 5-Amino-6-(5'-phospho-D-ribitylamino)uracil => 5-Amino-6-(1-D-ribitylamino)uracil. 5-Amino-6-(5'-phospho-D-ribitylamino)uracil + H2O <=> 5-Amino-6-(1-D-ribitylamino)uracil + Orthophosphate (R07280, EC 3.1.3.104). Catalysed by FMN hydrolase / 5-amino-6-(5-phospho-D-ribitylamino)uracil phosphatase: GCM10017556_20620.
Step 5: New starting compound: D-Ribulose 5-phosphate => L-3,4-Dihydroxybutan-2-one 4-phosphate. D-Ribulose 5-phosphate <=> L-3,4-Dihydroxybutan-2-one 4-phosphate + Formate (R07281, EC 4.1.99.12). Catalysed by 3,4-dihydroxy 2-butanone 4-phosphate synthase / GTP cyclohydrolase II: ribA.
Step 6: 5-Amino-6-(1-D-ribitylamino)uracil + L-3,4-Dihydroxybutan-2-one 4-phosphate => 6,7-Dimethyl-8-(D-ribityl)lumazine. 5-Amino-6-(1-D-ribitylamino)uracil + L-3,4-Dihydroxybutan-2-one 4-phosphate <=> 6,7-Dimethyl-8-(D-ribityl)lumazine + 2 H2O + Orthophosphate (R04457, EC 2.5.1.78). Catalysed by 6,7-dimethyl-8-ribityllumazine synthase: ribE (GCM10017556_47120).
Step 7: 6,7-Dimethyl-8-(D-ribityl)lumazine => Riboflavin. 2 6,7-Dimethyl-8-(D-ribityl)lumazine <=> Riboflavin + 5-Amino-6-(1-D-ribitylamino)uracil (R00066, EC 2.5.1.9). Catalysed by riboflavin synthase: GCM10017556_47090.
Step 8: Riboflavin => FMN. ATP + Riboflavin <=> ADP + FMN (R00549, EC 2.7.1.26). Catalysed by riboflavin kinase / FMN adenylyltransferase: GCM10017556_40380.
Step 9: FMN => FAD. ATP + FMN <=> Diphosphate + FAD (R00161, EC 2.7.7.2). Catalysed by riboflavin kinase / FMN adenylyltransferase: GCM10017556_40380.

Further reactions
* FMN => Riboflavin. FMN + H2O <=> Riboflavin + Orthophosphate (R00548, EC 3.1.3.102). Catalysed by FMN hydrolase / 5-amino-6-(5-phospho-D-ribitylamino)uracil phosphatase: GCM10017556_20620.
* Reduced FMN => Dimethylbenzimidazole. Reduced FMN + Oxygen <=> Dimethylbenzimidazole + D-Erythrose 4-phosphate + H2O (R09083, EC 1.13.11.79). Catalysed by 5,6-dimethylbenzimidazole synthase: GCM10017556_28380.
* Dimethylallyl phosphate + Reduced FMN => Prenylated FMNH2. Dimethylallyl phosphate + Reduced FMN <=> Prenylated FMNH2 + Orthophosphate (R11225, EC 2.5.1.129). Catalysed by flavin prenyltransferase: ubiX (GCM10017556_29170).
* FMN => Reduced FMN. Reduced FMN + NADP+ <=> FMN + NADPH + H+ (R05706, EC 1.5.1.38). Catalysed by FMN reductase: GCM10017556_09940.

Name of this pathway: Riboflavin metabolism - Micromonospora sagamiensis
KEGG pathway msag00740
Class: Metabolism > Metabolism of cofactors and vitamins

Modules complete in this genome
* Riboflavin biosynthesis, plants and bacteria, GTP => riboflavin/FMN/FAD (M00125)
